Cell Envelope Biosynthesis in Conexibacter woesei DSM 14684
Subsystem of EMBL GEMs Conexibacter woesei DSM 14684, a genome-scale metabolic model of Conexibacter woesei DSM 14684. It holds 107 reactions and 57 genes.
The model file names no subsystems; reactions are grouped by the subsystem or pathway that their identifiers have in BiGG, VMH, KEGG or MetaCyc, so a group may be only a fragment of its pathway.

reaction | equation | compartment | EC | gene rule | PMID
3-oxoacyl-[acyl-carrier-protein] reductase (n-C4:0) | Acetoacetyl-ACP + H+ + NADPH <-> (3R)-3-Hydroxyacyl-[acyl-carrier protein] + NADP+ | cytosol | 1.1.1.100 | WP_012931898.1 or WP_012933064.1 or WP_012933424.1 or WP_012933814.1 or WP_049793351.1 | -
3-hydroxyacyl-[acyl-carrier-protein] dehydratase (n-C4:0) | (3R)-3-Hydroxyacyl-[acyl-carrier protein] -> But-2-enoyl-[acyl-carrier protein] + H2O | cytosol | 4.2.1.58 | - | -
Enoyl-[acyl-carrier-protein] reductase (NADH) (n-C4:0) | But-2-enoyl-[acyl-carrier protein] + H+ + NADH -> Butyryl-ACP (n-C4:0ACP) + NAD+ | cytosol | 2.3.1.- | WP_081425607.1 | -
3-oxoacyl-[acyl-carrier-protein] synthase (n-C6:0) | Butyryl-ACP (n-C4:0ACP) + H+ + Malonyl-[acyl-carrier protein] -> 3-Oxohexanoyl-[acyl-carrier protein] + Acyl carrier protein + CO2 | cytosol | 2.3.1.86 | WP_012935624.1 or WP_012935627.1 | -
3-oxoacyl-[acyl-carrier-protein] reductase (n-C6:0) | 3-Oxohexanoyl-[acyl-carrier protein] + H+ + NADPH <-> (R)-3-Hydroxyhexanoyl-[acyl-carrier protein] + NADP+ | cytosol | 2.3.1.86 | WP_012931898.1 or WP_012933064.1 or WP_012933424.1 or WP_012933814.1 or WP_049793351.1 | -
3-hydroxyacyl-[acyl-carrier-protein] dehydratase (n-C6:0) | (R)-3-Hydroxyhexanoyl-[acyl-carrier protein] -> H2O + Trans-Hex-2-enoyl-[acyl-carrier protein] | cytosol | 4.2.1.59 | - | -
Enoyl-[acyl-carrier-protein] reductase (NADH) (n-C6:0) | H+ + NADH + Trans-Hex-2-enoyl-[acyl-carrier protein] -> Hexanoyl-ACP (n-C6:0ACP) + NAD+ | cytosol | 2.3.1.- | WP_081425607.1 | -
3-oxoacyl-[acyl-carrier-protein] synthase (n-C8:0) | H+ + Hexanoyl-ACP (n-C6:0ACP) + Malonyl-[acyl-carrier protein] -> 3-Oxooctanoyl-[acyl-carrier protein] + Acyl carrier protein + CO2 | cytosol | 2.3.1.86 | WP_012935624.1 or WP_012935627.1 | -
3-oxoacyl-[acyl-carrier-protein] reductase (n-C8:0) | 3-Oxooctanoyl-[acyl-carrier protein] + H+ + NADPH <-> (R)-3-Hydroxyoctanoyl-[acyl-carrier protein] + NADP+ | cytosol | 2.3.1.86 | WP_012931898.1 or WP_012933064.1 or WP_012933424.1 or WP_012933814.1 or WP_049793351.1 | -
Acyl-[acyl-carrier-protein] synthetase (n-C14:0) | Acyl carrier protein + ATP + Tetradecanoate (n-C14:0) -> AMP + Myristoyl-ACP (n-C14:0ACP) + Diphosphate | cytosol | 6.2.1.20 | WP_012934620.1 | -
3-oxoacyl-[acyl-carrier-protein] synthase (n-C16:0) | H+ + Malonyl-[acyl-carrier protein] + Myristoyl-ACP (n-C14:0ACP) -> 3-Oxohexadecanoyl-[acyl-carrier protein] + Acyl carrier protein + CO2 | cytosol | 2.3.1.86 | WP_012935624.1 or WP_012935627.1 | -
3-oxoacyl-[acyl-carrier-protein] reductase (n-C16:0) | 3-Oxohexadecanoyl-[acyl-carrier protein] + H+ + NADPH <-> R-3-hydroxypalmitoyl-[acyl-carrier protein] + NADP+ | cytosol | 2.3.1.86 | WP_012931898.1 or WP_012933064.1 or WP_012933424.1 or WP_012933814.1 or WP_049793351.1 | -
3-hydroxyacyl-[acyl-carrier-protein] dehydratase (n-C16:0) | R-3-hydroxypalmitoyl-[acyl-carrier protein] -> H2O + Trans-Hexadec-2-enoyl-[acyl-carrier protein] | cytosol | 4.2.1.59 | - | -
Enoyl-[acyl-carrier-protein] reductase (NADH) (n-C16:0) | H+ + NADH + Trans-Hexadec-2-enoyl-[acyl-carrier protein] -> NAD+ + Palmitoyl-ACP (n-C16:0ACP) | cytosol | 1.3.1.9 | WP_081425607.1 | -
3-oxoacyl-[acyl-carrier-protein] synthase (n-C18:0) | H+ + Malonyl-[acyl-carrier protein] + Palmitoyl-ACP (n-C16:0ACP) -> 3-Oxooctadecanoyl-[acyl-carrier protein] + Acyl carrier protein + CO2 | cytosol | 2.3.1.41 | WP_012935624.1 or WP_012935627.1 | -
3-oxoacyl-[acyl-carrier-protein] reductase (n-C18:0) | 3-Oxooctadecanoyl-[acyl-carrier protein] + H+ + NADPH <-> (R)-3-Hydroxyoctadecanoyl-[acyl-carrier protein] + NADP+ | cytosol | 1.1.1.100 | WP_012931898.1 or WP_012933064.1 or WP_012933424.1 or WP_012933814.1 or WP_049793351.1 | -
3-hydroxyacyl-[acyl-carrier-protein] dehydratase (n-C18:0) | (R)-3-Hydroxyoctadecanoyl-[acyl-carrier protein] -> H2O + Trans-octadec-2-enoyl-[acyl-carrier protein] | cytosol | 4.2.1.61 | - | -
Enoyl-[acyl-carrier-protein] reductase (NADH) (n-C18:0) | H+ + NADH + Trans-octadec-2-enoyl-[acyl-carrier protein] -> NAD+ + Octadecanoyl-ACP (n-C18:0ACP) | cytosol | 1.3.1.9 | WP_081425607.1 | -
Acyl-[acyl-carrier-protein] synthetase  (n-C14:1) | Acyl carrier protein + ATP + Tetradecenoate (n-C14:1) -> AMP + Diphosphate + Cis-tetradec-7-enoyl-[acyl-carrier protein] (n-C14:1) | cytosol | 6.2.1.20 | WP_012934620.1 | -
3-oxoacyl-[acyl-carrier-protein] synthase (n-C16:1) | H+ + Malonyl-[acyl-carrier protein] + Cis-tetradec-7-enoyl-[acyl-carrier protein] (n-C14:1) -> 3-oxo-cis-palm-9-eoyl-[acyl-carrier protein] + Acyl carrier protein + CO2 | cytosol | 2.3.1.41 | WP_012935624.1 or WP_012935627.1 | -
3-oxoacyl-[acyl-carrier-protein] reductase (n-C16:1) | 3-oxo-cis-palm-9-eoyl-[acyl-carrier protein] + H+ + NADPH -> (R)-3-hydroxy-cis-palm-9-eoyl-[acyl-carrier protein] + NADP+ | cytosol | 1.1.1.100 | WP_012931898.1 or WP_012933064.1 or WP_012933424.1 or WP_012933814.1 or WP_049793351.1 | -
3-hydroxyacyl-[acyl-carrier-protein] dehydratase (n-C16:1) | (R)-3-hydroxy-cis-palm-9-eoyl-[acyl-carrier protein] -> H2O + Trans-3-cis-9-palmitoleoyl-[acyl-carrier protein] | cytosol | 4.2.1.61 | - | -
Enoyl-[acyl-carrier-protein] reductase (NADH) (n-C16:1) | H+ + NADH + Trans-3-cis-9-palmitoleoyl-[acyl-carrier protein] -> Cis-hexadec-9-enoyl-[acyl-carrier protein] (n-C16:1) + NAD+ | cytosol | 1.3.1.9 | WP_081425607.1 | -
3-oxoacyl-[acyl-carrier-protein] synthase (n-C18:1) | H+ + Cis-hexadec-9-enoyl-[acyl-carrier protein] (n-C16:1) + Malonyl-[acyl-carrier protein] -> 3-oxo-cis-vacc-11-enoyl-[acyl-carrier protein] + Acyl carrier protein + CO2 | cytosol | 2.3.1.179 | WP_012935624.1 or WP_012935627.1 | -
3-oxoacyl-[acyl-carrier-protein] reductase (n-C18:1) | 3-oxo-cis-vacc-11-enoyl-[acyl-carrier protein] + H+ + NADPH -> (R)-3-hydroxy-cis-vacc-11-enoyl-[acyl-carrier protein] + NADP+ | cytosol | 1.1.1.100 | WP_012931898.1 or WP_012933064.1 or WP_012933424.1 or WP_012933814.1 or WP_049793351.1 | -
3-hydroxyacyl-[acyl-carrier-protein] dehydratase (n-C18:1) | (R)-3-hydroxy-cis-vacc-11-enoyl-[acyl-carrier protein] -> H2O + Trans-3-cis-11-vacceoyl-[acyl-carrier protein] | cytosol | 4.2.1.61 | - | -
Enoyl-[acyl-carrier-protein] reductase (NADH) (n-C18:1) | H+ + NADH + Trans-3-cis-11-vacceoyl-[acyl-carrier protein] -> NAD+ + Cis-octadec-11-enoyl-[acyl-carrier protein] (n-C18:1) | cytosol | 1.3.1.9 | WP_081425607.1 | -
Acyl-[acyl-carrier-protein] synthetase  (n-C16:0) | Acyl carrier protein + ATP + Hexadecanoate (n-C16:0) -> AMP + Palmitoyl-ACP (n-C16:0ACP) + Diphosphate | cytosol | 6.2.1.20 | WP_012934620.1 | -
Acyl-[acyl-carrier-protein] synthetase  (n-C16:1) | Acyl carrier protein + ATP + Hexadecenoate (n-C16:1) -> AMP + Cis-hexadec-9-enoyl-[acyl-carrier protein] (n-C16:1) + Diphosphate | cytosol | - | WP_012934620.1 | -
Acyl-[acyl-carrier-protein] synthetase  (n-C18:1) | Acyl carrier protein + ATP + Octadecenoate (n-C18:1) -> AMP + Cis-octadec-11-enoyl-[acyl-carrier protein] (n-C18:1) + Diphosphate | cytosol | - | WP_012934620.1 | -
Acyl-[acyl-carrier-protein] synthetase  (n-C18:0) | Acyl carrier protein + ATP + Octadecanoate (n-C18:0) -> AMP + Octadecanoyl-ACP (n-C18:0ACP) + Diphosphate | cytosol | 6.2.1.20 | WP_012934620.1 | -
Acyl-[acyl-carrier-protein] synthetase  (n-C12:0) | Acyl carrier protein + ATP + Dodecanoate (n-C12:0) -> AMP + Dodecanoyl-ACP (n-C12:0ACP) + Diphosphate | cytosol | 6.2.1. | WP_012934620.1 | -
3-oxoacyl-[acyl-carrier-protein] synthase (n-C14:0) | Dodecanoyl-ACP (n-C12:0ACP) + H+ + Malonyl-[acyl-carrier protein] -> 3-Oxotetradecanoyl-[acyl-carrier protein] + Acyl carrier protein + CO2 | cytosol | 2.3.1.86 | WP_012935624.1 or WP_012935627.1 | -
3-oxoacyl-[acyl-carrier-protein] reductase (n-C14:0) | 3-Oxotetradecanoyl-[acyl-carrier protein] + H+ + NADPH <-> (R)-3-Hydroxytetradecanoyl-[acyl-carrier protein] + NADP+ | cytosol | 2.3.1.86 | WP_012931898.1 or WP_012933064.1 or WP_012933424.1 or WP_012933814.1 or WP_049793351.1 | -
Acyl-[acyl-carrier-protein] synthetase  (n-C10:0) | Acyl carrier protein + ATP + Decanoate (n-C10:0) -> AMP + Decanoyl-ACP (n-C10:0ACP) + Diphosphate | cytosol | 6.2.1.20 | WP_012934620.1 | -
3-oxoacyl-[acyl-carrier-protein] synthase (n-C12:0) | Decanoyl-ACP (n-C10:0ACP) + H+ + Malonyl-[acyl-carrier protein] -> 3-Oxododecanoyl-[acyl-carrier protein] + Acyl carrier protein + CO2 | cytosol | 2.3.1.86 | WP_012935624.1 or WP_012935627.1 | -
3-oxoacyl-[acyl-carrier-protein] reductase (n-C12:0) | 3-Oxododecanoyl-[acyl-carrier protein] + H+ + NADPH <-> (R)-3-Hydroxydodecanoyl-[acyl-carrier protein] + NADP+ | cytosol | 2.3.1.86 | WP_012931898.1 or WP_012933064.1 or WP_012933424.1 or WP_012933814.1 or WP_049793351.1 | -
Acyl-[acyl-carrier-protein] synthetase  (n-C8:0) | Acyl carrier protein + ATP + Octanoate (n-C8:0) -> AMP + Octanoyl-ACP (n-C8:0ACP) + Diphosphate | cytosol | 6.2.1. | WP_012934620.1 | -
3-oxoacyl-[acyl-carrier-protein] synthase (n-C10:0) | H+ + Malonyl-[acyl-carrier protein] + Octanoyl-ACP (n-C8:0ACP) -> 3-Oxodecanoyl-[acyl-carrier protein] + Acyl carrier protein + CO2 | cytosol | 2.3.1.86 | WP_012935624.1 or WP_012935627.1 | -
3-oxoacyl-[acyl-carrier-protein] reductase (n-C10:0) | 3-Oxodecanoyl-[acyl-carrier protein] + H+ + NADPH <-> (R)-3-Hydroxydecanoyl-[acyl-carrier protein] + NADP+ | cytosol | 2.3.1.86 | WP_012931898.1 or WP_012933064.1 or WP_012933424.1 or WP_012933814.1 or WP_049793351.1 | -
3-hydroxyacyl-[acyl-carrier-protein] dehydratase (n-C10:0) | (R)-3-Hydroxydecanoyl-[acyl-carrier protein] -> H2O + Trans-Dec-2-enoyl-[acyl-carrier protein] | cytosol | 4.2.1.59 | - | -
Enoyl-[acyl-carrier-protein] reductase (NADH) (n-C10:0) | H+ + NADH + Trans-Dec-2-enoyl-[acyl-carrier protein] -> Decanoyl-ACP (n-C10:0ACP) + NAD+ | cytosol | 2.3.1.- | WP_081425607.1 | -
Fatty-acyl-ACP hydrolase | Decanoyl-ACP (n-C10:0ACP) + H2O -> Acyl carrier protein + Decanoate (n-C10:0) + H+ | cytosol | 3.1.2.21 | - | -
Trans-2-decenoyl-ACP isomerase | Trans-Dec-2-enoyl-[acyl-carrier protein] <-> Cis-dec-3-enoyl-[acyl-carrier protein] (n-C10:1) | cytosol | - | - | -
3-oxoacyl-[acyl-carrier-protein] synthase (n-C12:1) | Cis-dec-3-enoyl-[acyl-carrier protein] (n-C10:1) + H+ + Malonyl-[acyl-carrier protein] -> 3-oxo-cis-dodec-5-enoyl-[acyl-carrier protein] + Acyl carrier protein + CO2 | cytosol | 2.3.1.41 | WP_012935624.1 or WP_012935627.1 | -
3-oxoacyl-[acyl-carrier-protein] reductase (n-C12:1) | 3-oxo-cis-dodec-5-enoyl-[acyl-carrier protein] + H+ + NADPH -> (R)-3-hydroxy-cis-dodec-5-enoyl-[acyl-carrier protein] + NADP+ | cytosol | 1.1.1.100 | WP_012931898.1 or WP_012933064.1 or WP_012933424.1 or WP_012933814.1 or WP_049793351.1 | -
3-hydroxyacyl-[acyl-carrier-protein] dehydratase (n-C12:1) | (R)-3-hydroxy-cis-dodec-5-enoyl-[acyl-carrier protein] -> H2O + Trans-3-cis-5-dodecenoyl-[acyl-carrier protein] | cytosol | 4.2.1.61 | - | -
Enoyl-[acyl-carrier-protein] reductase (NADH) (n-C12:1) | H+ + NADH + Trans-3-cis-5-dodecenoyl-[acyl-carrier protein] -> Cis-dodec-5-enoyl-[acyl-carrier protein] (n-C12:1) + NAD+ | cytosol | 1.3.1.9 | WP_081425607.1 | -
3-oxoacyl-[acyl-carrier-protein] synthase (n-C14:1) | Cis-dodec-5-enoyl-[acyl-carrier protein] (n-C12:1) + H+ + Malonyl-[acyl-carrier protein] -> 3-oxo-cis-myristol-7-eoyl-[acyl-carrier protein] + Acyl carrier protein + CO2 | cytosol | 2.3.1.41 | WP_012935624.1 or WP_012935627.1 | -
3-oxoacyl-[acyl-carrier-protein] reductase (n-C14:1) | 3-oxo-cis-myristol-7-eoyl-[acyl-carrier protein] + H+ + NADPH -> (R)-3-hydroxy-cis-myristol-7-eoyl-[acyl-carrier protein] + NADP+ | cytosol | 1.1.1.100 | WP_012931898.1 or WP_012933064.1 or WP_012933424.1 or WP_012933814.1 or WP_049793351.1 | -
3-hydroxyacyl-[acyl-carrier-protein] dehydratase (n-C14:1) | (R)-3-hydroxy-cis-myristol-7-eoyl-[acyl-carrier protein] -> H2O + Trans-3-cis-7-myristoleoyl-[acyl-carrier protein] | cytosol | 4.2.1.61 | - | -
Enoyl-[acyl-carrier-protein] reductase (NADH) (n-C14:1) | H+ + NADH + Trans-3-cis-7-myristoleoyl-[acyl-carrier protein] -> NAD+ + Cis-tetradec-7-enoyl-[acyl-carrier protein] (n-C14:1) | cytosol | 1.3.1.9 | WP_081425607.1 | -
D-alanine-D-alanine ligase (reversible) | 2 D-Alanine + ATP <-> ADP + D-Alanyl-D-alanine + H+ + Phosphate | cytosol | 6.3.2.4 | WP_012932893.1 or WP_012936380.1 or WP_081425496.1 | -
UDP-N-acetylmuramoyl-L-alanyl-D-glutamyl-meso-2,6-diaminopimeloyl-D-alanyl-D-alanine synthetase | D-Alanyl-D-alanine + ATP + UDP-N-acetylmuramoyl-L-alanyl-D-gamma-glutamyl-meso-2,6-diaminopimelate -> ADP + H+ + Phosphate + UDP-N-acetylmuramoyl-L-alanyl-D-glutamyl-meso-2,6-diaminopimeloyl-D-alanyl-D-alanine | cytosol | 6.3.2.10 | WP_012932895.1 | -
Phospho-N-acetylmuramoyl-pentapeptide-transferase (meso-2,6-diaminopimelate) | Undecaprenyl phosphate + UDP-N-acetylmuramoyl-L-alanyl-D-glutamyl-meso-2,6-diaminopimeloyl-D-alanyl-D-alanine -> Undecaprenyl-diphospho-N-acetylmuramoyl-L-alanyl-D-glutamyl-meso-2,6-diaminopimeloyl-D-alanyl-D-alanine + UMP | cytosol | 2.7.8.13 | WP_012935241.1 | -
UDP-N-acetylglucosamine-N-acetylmuramyl-(pentapeptide)pyrophosphoryl-undecaprenol N-acetylglucosamine transferase | UDP-N-acetyl-D-glucosamine + Undecaprenyl-diphospho-N-acetylmuramoyl-L-alanyl-D-glutamyl-meso-2,6-diaminopimeloyl-D-alanyl-D-alanine -> H+ + Undecaprenyl-diphospho-N-acetylmuramoyl-(N-acetylglucosamine)-L-ala-D-glu-meso-2,6-diaminopimeloyl-D-ala-D-ala + UDP | cytosol | 2.4.1.227 | WP_012935238.1 | -
Fatty-acid-CoA ligase (decanoate transport via vectoral Co-A coupling) | ATP [cytosol] + CoA [cytosol] + Decanoate (n-C10:0) [periplasm] + H+ [periplasm] -> AMP [cytosol] + Decanoyl-CoA (n-C10:0CoA) [cytosol] + H+ [cytosol] + Diphosphate [cytosol] | several | - | WP_012931730.1 or WP_012931931.1 or WP_012932623.1 or WP_012933835.1 or WP_012935162.1 or WP_012935402.1 or WP_012935473.1 | -
Fatty-acid-CoA ligase (dodecanoate transport via vectoral Co-A coupling) | ATP [cytosol] + CoA [cytosol] + Dodecanoate (n-C12:0) [periplasm] + H+ [periplasm] -> AMP [cytosol] + Dodecanoyl-CoA (n-C12:0CoA) [cytosol] + H+ [cytosol] + Diphosphate [cytosol] | several | - | WP_012931730.1 or WP_012931931.1 or WP_012932623.1 or WP_012933835.1 or WP_012935162.1 or WP_012935402.1 or WP_012935473.1 | -
Fatty-acid-CoA thioesterase (dodecanoate) | Dodecanoyl-CoA (n-C12:0CoA) + H2O -> CoA + Dodecanoate (n-C12:0) + H+ | cytosol | 3.1.2.2 | - | -
Fatty-acid-CoA ligase (tetradecanoate transport via vectoral Co-A coupling) | ATP [cytosol] + CoA [cytosol] + H+ [periplasm] + Tetradecanoate (n-C14:0) [periplasm] -> AMP [cytosol] + H+ [cytosol] + Diphosphate [cytosol] + Tetradecanoyl-CoA (n-C14:0CoA) [cytosol] | several | - | WP_012931730.1 or WP_012931931.1 or WP_012932623.1 or WP_012933835.1 or WP_012935162.1 or WP_012935402.1 or WP_012935473.1 | -
Fatty-acid-CoA thioesterase (tetradecanoate) | H2O + Tetradecanoyl-CoA (n-C14:0CoA) -> CoA + H+ + Tetradecanoate (n-C14:0) | cytosol | 3.1.2.2 | - | -
Fatty-acid-CoA ligase (tetradecenoate transport via vectoral Co-A coupling) | ATP [cytosol] + CoA [cytosol] + H+ [periplasm] + Tetradecenoate (n-C14:1) [periplasm] -> AMP [cytosol] + H+ [cytosol] + Diphosphate [cytosol] + Tetradecenoyl-CoA (n-C14:1CoA) [cytosol] | several | - | WP_012931730.1 or WP_012931931.1 or WP_012933835.1 or WP_012935162.1 or WP_012935402.1 or WP_012935473.1 | -
Fatty-acid-CoA thioesterase (tetradecenoate) | H2O + Tetradecenoyl-CoA (n-C14:1CoA) -> CoA + H+ + Tetradecenoate (n-C14:1) | cytosol | - | - | -
Fatty-acid-CoA ligase (hexadecanoate transport via vectoral Co-A coupling) | ATP [cytosol] + CoA [cytosol] + H+ [periplasm] + Hexadecanoate (n-C16:0) [periplasm] -> AMP [cytosol] + H+ [cytosol] + Palmitoyl-CoA (n-C16:0CoA) [cytosol] + Diphosphate [cytosol] | several | - | WP_012931730.1 or WP_012931931.1 or WP_012932623.1 or WP_012933835.1 or WP_012935162.1 or WP_012935402.1 or WP_012935473.1 | -
Fatty-acid-CoA ligase (hexadecenoate transport via vectoral Co-A coupling) | ATP [cytosol] + CoA [cytosol] + H+ [periplasm] + Hexadecenoate (n-C16:1) [periplasm] -> AMP [cytosol] + H+ [cytosol] + Hexadecenoyl-CoA (n-C16:1CoA) [cytosol] + Diphosphate [cytosol] | several | - | WP_012931730.1 or WP_012931931.1 or WP_012933835.1 or WP_012935162.1 or WP_012935402.1 or WP_012935473.1 | -
Fatty-acid-CoA thioesterase (hexadecenoate) | H2O + Hexadecenoyl-CoA (n-C16:1CoA) -> CoA + H+ + Hexadecenoate (n-C16:1) | cytosol | - | - | -
Fatty-acid-CoA ligase (octadecanoate transport via vectoral Co-A coupling) | ATP [cytosol] + CoA [cytosol] + H+ [periplasm] + Octadecanoate (n-C18:0) [periplasm] -> AMP [cytosol] + H+ [cytosol] + Diphosphate [cytosol] + Stearoyl-CoA (n-C18:0CoA) [cytosol] | several | - | WP_012931730.1 or WP_012931931.1 or WP_012933835.1 or WP_012935162.1 or WP_012935402.1 or WP_012935473.1 | -
Fatty-acid-CoA thioesterase (octadecanoate) | H2O + Stearoyl-CoA (n-C18:0CoA) -> CoA + H+ + Octadecanoate (n-C18:0) | cytosol | 3.1.2.2 | - | -
Fatty-acid-CoA ligase (octadecenoate transport via vectoral Co-A coupling) | ATP [cytosol] + CoA [cytosol] + H+ [periplasm] + Octadecenoate (n-C18:1) [periplasm] -> AMP [cytosol] + H+ [cytosol] + Octadecenoyl-CoA (n-C18:1CoA) [cytosol] + Diphosphate [cytosol] | several | - | WP_012931730.1 or WP_012931931.1 or WP_012933835.1 or WP_012935162.1 or WP_012935402.1 or WP_012935473.1 | -
Fatty-acid-CoA thioesterase (octadecenoate) | H2O + Octadecenoyl-CoA (n-C18:1CoA) -> CoA + H+ + Octadecenoate (n-C18:1) | cytosol | - | - | -
Fatty-acid-CoA ligase (hexanoate transport via vectoral Co-A coupling) | ATP [cytosol] + CoA [cytosol] + H+ [periplasm] + Hexanoate (n-C6:0) [periplasm] -> AMP [cytosol] + H+ [cytosol] + Hexanoyl-CoA (n-C6:0CoA) [cytosol] + Diphosphate [cytosol] | several | - | WP_012931730.1 or WP_012931931.1 or WP_012932623.1 or WP_012933835.1 or WP_012935162.1 or WP_012935402.1 or WP_012935473.1 | -
Fatty-acid-CoA ligase (octanoate transport via vectoral Co-A coupling) | ATP [cytosol] + CoA [cytosol] + H+ [periplasm] + Octanoate (n-C8:0) [periplasm] -> AMP [cytosol] + H+ [cytosol] + Octanoyl-CoA (n-C8:0CoA) [cytosol] + Diphosphate [cytosol] | several | - | WP_012931730.1 or WP_012931931.1 or WP_012932623.1 or WP_012933835.1 or WP_012935162.1 or WP_012935402.1 or WP_012935473.1 | -
Fatty-acid-CoA thioesterase (octanoate) | H2O + Octanoyl-CoA (n-C8:0CoA) -> CoA + H+ + Octanoate (n-C8:0) | cytosol | - | - | -
Glucosamine-1-phosphate N-acetyltransferase | Acetyl-CoA + D-Glucosamine 1-phosphate -> N-Acetyl-D-glucosamine 1-phosphate + CoA + H+ | cytosol | 2.3.1.157 | WP_012936708.1 or WP_012936922.1 | -
UDP-N-acetylglucosamine diphosphorylase | N-Acetyl-D-glucosamine 1-phosphate + H+ + UTP -> Diphosphate + UDP-N-acetyl-D-glucosamine | cytosol | 2.7.7.23 | WP_012936708.1 or WP_012936922.1 | -
UDP-N-acetylglucosamine 1-carboxyvinyltransferase | Phosphoenolpyruvate + UDP-N-acetyl-D-glucosamine -> Phosphate + UDP-N-acetyl-3-O-(1-carboxyvinyl)-D-glucosamine | cytosol | 2.5.1.7 | WP_012935003.1 | -
UDP-N-acetylenolpyruvoylglucosamine reductase | H+ + NADPH + UDP-N-acetyl-3-O-(1-carboxyvinyl)-D-glucosamine -> NADP+ + UDP-N-acetylmuramate | cytosol | 1.3.1.98 | WP_012934785.1 | -
UDP-N-acetylmuramoyl-L-alanine synthetase | L-Alanine + ATP + UDP-N-acetylmuramate -> ADP + H+ + Phosphate + UDP-N-acetylmuramoyl-L-alanine | cytosol | 6.3.2.8 | WP_012935227.1 | -
UDP-N-acetylmuramoyl-L-alanyl-D-glutamate synthetase | ATP + D-Glutamate + UDP-N-acetylmuramoyl-L-alanine -> ADP + H+ + Phosphate + UDP-N-acetylmuramoyl-L-alanyl-D-glutamate | cytosol | 6.3.2.9 | WP_081425423.1 | -
UDP-N-acetylmuramoyl-L-alanyl-D-glutamyl-meso-2,6-diaminopimelate synthetase | Meso-2,6-Diaminoheptanedioate + ATP + UDP-N-acetylmuramoyl-L-alanyl-D-glutamate -> ADP + H+ + Phosphate + UDP-N-acetylmuramoyl-L-alanyl-D-gamma-glutamyl-meso-2,6-diaminopimelate | cytosol | 6.3.2.13 | WP_012934739.1 or WP_012935242.1 | -
Alpha-D-glucose cytidylyltransferase | CTP + D-Glucose 1-phosphate + H+ <-> Diphosphate + CDP-glucose | cytosol | 2.7.7.33 | WP_012934645.1 | -
CDP glucose 4 6 dehydratase | CDP-glucose -> H2O + CDP-4-dehydro-6-deoxy-D-glucose | cytosol | 4.2.1.45 | - | -
CDP 4 dehydro 6 deoxyglucose reductase | H+ + NADH + CDP-4-dehydro-6-deoxy-D-glucose -> H2O + NAD+ + CDP-4-dehydro-3-6-dideoxy-D-glucose | cytosol | - | - | -
CDP abequose synthase | H+ + NADH + CDP-4-dehydro-3-6-dideoxy-D-glucose -> NAD+ + CDP-abequose | cytosol | - | - | -
Abequosyl transferase | CDP-abequose + Undecaprenyl diphosphate galactose-rhamnose-mannose -> CDP + H+ + Undecaprenyl diphosphate galactose-rhamnose-mannose-abequose | cytosol | - | - | -
O-antigen Acetyl-Transferase | Acetyl-CoA + Undecaprenyl diphosphate galactose-rhamnose-mannose-abequose -> CoA + Undecaprenyl diphosphate galactose-rhamnose-mannose-abequose-acetyl | cytosol | - | - | -
Glucose-1-phosphate thymidylyltransferase | DTTP + D-Glucose 1-phosphate + H+ -> DTDPglucose + Diphosphate | cytosol | 2.7.7.24 | WP_012934645.1 or WP_081425538.1 | -
DTDPglucose 4,6-dehydratase | DTDPglucose -> DTDP-4-dehydro-6-deoxy-D-glucose + H2O | cytosol | 4.2.1.46 | WP_012932951.1 or WP_012934646.1 or WP_012936926.1 or WP_012937241.1 | -
DTDP-4-dehydrorhamnose 3,5-epimerase | DTDP-4-dehydro-6-deoxy-D-glucose -> DTDP-4-dehydro-6-deoxy-L-mannose | cytosol | 5.1.3.13 | WP_012934627.1 | -
DTDP-4-dehydrorhamnose reductase | DTDP-4-dehydro-6-deoxy-L-mannose + H+ + NADPH -> DTDP-L-rhamnose + NADP+ | cytosol | 1.1.1.133 | WP_041734023.1 | -
Rhamnosyl transferase | DTDP-L-rhamnose + Undecaprenyl diphosphate galactose -> DTDP + H+ + Undecaprenyl diphosphate galactose-rhamnose | cytosol | - | - | -
Mannosyl transferase | GDP-D-mannose + Undecaprenyl diphosphate galactose-rhamnose -> GDP + H+ + Undecaprenyl diphosphate galactose-rhamnose-mannose | cytosol | - | - | -
UTP-glucose-1-phosphate uridylyltransferase (irreversible) | D-Glucose 1-phosphate + H+ + UTP -> Diphosphate + UDPglucose | cytosol | 2.7.7.9 | WP_041734021.1 | -
UDPglucose 6-dehydrogenase | H2O + 2 NAD+ + UDPglucose -> 3 H+ + 2 NADH + UDP-D-glucuronate | cytosol | 1.1.1.22 | WP_012932854.1 or WP_012936078.1 | -
Glutamine-fructose-6-phosphate transaminase | D-Fructose 6-phosphate + L-Glutamine -> D-Glucosamine 6-phosphate + L-Glutamate | cytosol | 2.6.1.16 | WP_012932857.1 or WP_012933361.1 or WP_012933996.1 or WP_012936893.1 or WP_012937095.1 or WP_012937255.1 | -
Phosphoglucosamine mutase | D-Glucosamine 1-phosphate <-> D-Glucosamine 6-phosphate | cytosol | 5.4.2.10 | WP_012933360.1 | -
Glutamate racemase | D-Glutamate <-> L-Glutamate | cytosol | 5.1.1.3 | WP_049793217.1 | -
Mannose-1-phosphate guanylyltransferase (GDP) | GDP + H+ + D-Mannose 1-phosphate -> GDP-D-mannose + Phosphate | cytosol | 2.7.7.22 | WP_012936077.1 or WP_012936922.1 | -
GDP-mannose mannosyl hydrolase | GDP-D-mannose + H2O -> GDP + H+ + D-Mannose | cytosol | - | - | -
Murein D,D-carboxypeptidase (murein5px4p) (periplasm) | H2O + Two disacharide linked murein units, pentapeptide crosslinked tetrapeptide (A2pm->D-ala) (middle of chain) -> D-Alanine + Two disacharide linked murein units, tetrapeptide corsslinked tetrapeptide (A2pm->D-ala) (middle of chain) | extracellular space | 3.4.16.4 | WP_081425222.1 | -
Murein D,D-carboxypeptidase (murein5px4px4p) (periplasm) | H2O + Three disacharide linked murein units (pentapeptide crosslinked tetrapeptide (A2pm->D-ala) tetrapeptide corsslinked tetrapeptide (A2pm->D-ala)) (middle of chain) -> D-Alanine + Three disacharide linked murein units (tetrapeptide crosslinked tetrapeptide (A2pm->D-ala) & tetrapeptide corsslinked tetrapeptide (A2pm->D-ala)) (middle of chain) | extracellular space | 3.4.16.4 | WP_081425222.1 | -
Murein D,D-carboxypeptidase (murein5p5p) (periplasm) | H2O + Two linked disacharide pentapeptide murein units (uncrosslinked, middle of chain) -> D-Alanine + Two linked disacharide pentapeptide and tetrapeptide murein units (uncrosslinked, middle of chain) | extracellular space | 3.4.16.4 | WP_081425222.1 | -
Murein D,D-carboxypeptidase (murein5p4p) (periplasm) | H2O + Two linked disacharide pentapeptide and tetrapeptide murein units (uncrosslinked, middle of chain) -> D-Alanine + Two linked disacharide tetrapeptide murein units (uncrosslinked, middle of chain) | extracellular space | 3.4.16.4 | WP_081425222.1 | -
Murein D,D-carboxypeptidase (murein5p3p) (periplasm) | H2O + Two linked disacharide pentapeptide and tripeptide murein units (uncrosslinked, middle of chain) -> D-Alanine + Two linked disacharide tetrapeptide and tripeptide murein units (uncrosslinked, middle of chain) | extracellular space | 3.4.16.4 | WP_081425222.1 | -
Myo-inositol 1-phosphatase | H2O + 1D-myo-Inositol 1-phosphate -> Myo-Inositol + Phosphate | cytosol | 3.1.3.25 | WP_012932118.1 or WP_012935525.1 or WP_081425648.1 | -
Undecaprenyl-diphosphatase | H2O + Undecaprenyl diphosphate -> H+ + Phosphate + Undecaprenyl phosphate | cytosol | - | WP_012937131.1 or WP_012937314.1 or WP_081425186.1 | -
Undecaprenol-phosphate galactosephosphotransferase | 2 H+ + Undecaprenyl phosphate + UDPgalactose -> UMP + Undecaprenyl diphosphate galactose | cytosol | - | - | -